Organism: Salipiger marinus. Proteins placed by automatic annotation (unreviewed entries).

Member: anhydro-N-acetylmuramic acid kinase (EC 2.7.1.170). Genes: anmK (SAMN04487993_102677, A0A1G8SWQ5)
  1,6-anhydro-N-acetyl-beta-muramate + ATP + H2O = N-acetyl-D-muramate 6-phosphate + ADP + H(+) [RHEA:24952]

Pathway: 1,6-anhydro-N-acetylmuramate degradation (amino-sugar metabolism) in Salipiger marinus.
